Tetrahydrofolate biosynthesis in Rhodopirellula baltica SH 1

Class: Cofactor biosynthesis. Proteins placed by automatic annotation (unreviewed entries).

Sub-pathway: 7,8-dihydrofolate from 2-amino-4-hydroxy-6-hydroxymethyl-7,8-dihydropteridine diphosphate and 4-aminobenzoate
Step 1 of 2: dihydropteroate synthase (EC 2.5.1.15). Genes: folP (RB6484, Q7UQ75)
  (7,8-dihydropterin-6-yl)methyl diphosphate + 4-aminobenzoate = 7,8-dihydropteroate + diphosphate [RHEA:19949]

Sub-pathway: 5,6,7,8-tetrahydrofolate from 7,8-dihydrofolate
Step 1 of 1: dihydrofolate reductase (EC 1.5.1.3). Genes: folA (RB12617, Q7UIC9)
  (6S)-5,6,7,8-tetrahydrofolate + NADP(+) = 7,8-dihydrofolate + NADPH + H(+) [RHEA:15009]

Not placed at a step:
Other members. Genes: RB1874 (Q7UWQ3)
